Organism: Nitratidesulfovibrio vulgaris Hildenborough, genome GCF_000195755.1 (Thermodesulfobacteriota); 6 of 7 orthologous groups of one pathway present.

- PncA, Ureidoacrylate amidohydrolase (COG1335; EC 3.5.1.110): DVU_RS00155 (WP_010937344.1, 204 aa), DVU_RS15130 (WP_010940476.1, 206 aa)
  (1) (Z)-3-ureidoacrylate + H2O + H(+) = (Z)-3-aminoacrylate + NH4(+) + CO2. (2) (Z)-2-methylureidoacrylate + H2O + H(+) = (Z)-2-methylaminoacrylate + NH4(+) + CO2
- RidA, Enamine deaminase RidA (COG0251; EC 3.5.99.10): DVU_RS02950 (WP_010937923.1, 127 aa), DVU_RS04380 (WP_010938222.1, 132 aa), DVU_RS10400 (WP_010939478.1, 124 aa), DVU_RS12415 (WP_010939916.1, 129 aa)
  (1) 2-iminobutanoate + H2O = 2-oxobutanoate + NH4(+). (2) 2-iminopropanoate + H2O = pyruvate + NH4(+)
- NfnB, Malonic semialdehyde reductase (COG0778; EC 1.1.1.298): DVU_RS05765 (WP_010938516.1, 274 aa), DVU_RS07655 (WP_010938908.1, 197 aa), DVU_RS11350 (WP_010939694.1, 169 aa), DVU_RS12965 (WP_010940030.1, 172 aa), DVU_RS14740 (WP_010940394.1, 218 aa)
  3-hydroxypropanoate + NADP(+) = 3-oxopropanoate + NADPH + H(+)
- YdfG, 3-hydroxy acid dehydrogenase (COG4221; 1.1.1.298;EC 1.1.1.381): DVU_RS08465 (WP_010939072.1, 253 aa)
  3-hydroxypropanoate + NADP(+) = 3-oxopropanoate + NADPH + H(+); L-allo-threonine + NADP(+) = aminoacetone + CO2 + NADPH
- RutF, NADH-flavin reductase (COG1853; EC 1.5.1.42): DVU_RS01875 (WP_010937691.1, 190 aa)
  FMNH2 + NAD(+) = FMN + NADH + 2 H(+)
- UraA, Xanthine/uracil permease (COG2233): DVU_RS04850 (WP_010938325.1, 419 aa)
Not found in this genome: SsuD (COG2141)

Pathway or system: Pyrimidine degradation.
